Organism: Coffea canephora
Source: MapMan bin assignment (PLAZA 5.0)

Genes assigned to this bin (1):
- Cc04_g07410

MapMan bin: Protein homeostasis > proteolysis > serine-type peptidase activities > chloroplast Clp-type protease complex > adaptor component ClpS
Identifier: 19.4.2.9.6
Parent bin: Protein homeostasis > proteolysis > serine-type peptidase activities > chloroplast Clp-type protease complex
